L-homocysteine biosynthesis in Algoriphagus faecimaris

Class: Amino-acid biosynthesis. Proteins placed by automatic annotation (unreviewed entries).

Sub-pathway: L-homocysteine from S-adenosyl-L-homocysteine
Step 1 of 1: adenosylhomocysteinase (EC 3.13.2.1). Genes: ahcY (SAMN04488104_101251, A0A1G6RD65)
  S-adenosyl-L-homocysteine + H2O = L-homocysteine + adenosine [RHEA:21708]
